Organism: Leersia perrieri
Source: PlantRegMap
Method: promoter scan with the factor's binding motif, no further support

Genes with the motif in their promoter (374):
EPlLPEG00000000185, EPlLPEG00000000294, EPlLPEG00000000300, EPlLPEG00000000301, EPlLPEG00000000304, EPlLPEG00000000307, EPlLPEG00000000872, EPlLPEG00000001096, EPlLPEG00000001402, EPlLPEG00000001531, EPlLPEG00000001707, EPlLPEG00000001720, EPlLPEG00000001855, LPERR01G01460, LPERR01G01490, LPERR01G02730, LPERR01G09930, LPERR01G10660, LPERR01G11660, LPERR01G11910, LPERR01G14810, LPERR01G17470, LPERR01G19090, LPERR01G19240, LPERR01G20180,
LPERR01G20740, LPERR01G22120, LPERR01G23090, LPERR01G26450, LPERR01G26470, LPERR01G27800, LPERR01G29050, LPERR01G29580, LPERR01G29610, LPERR01G30880, LPERR01G31730, LPERR01G32950, LPERR01G33730, LPERR01G33810, LPERR01G36120, LPERR01G37000, LPERR01G37310, LPERR01G37320, LPERR01G38030, LPERR01G38130, LPERR01G39200, LPERR01G39230, LPERR01G39240, LPERR01G40080, LPERR01G40090,
LPERR02G00030, LPERR02G00200, LPERR02G00350, LPERR02G00470, LPERR02G02330, LPERR02G02590, LPERR02G03690, LPERR02G04250, LPERR02G04460, LPERR02G04500, LPERR02G04940, LPERR02G04950, LPERR02G05010, LPERR02G05510, LPERR02G07040, LPERR02G07070, LPERR02G07250, LPERR02G07820, LPERR02G08290, LPERR02G10190, LPERR02G11390, LPERR02G11480, LPERR02G15390, LPERR02G16050, LPERR02G16420,
LPERR02G16600, LPERR02G16670, LPERR02G17250, LPERR02G19580, LPERR02G21480, LPERR02G26520, LPERR02G26920, LPERR02G28350, LPERR02G29250, LPERR02G29660, LPERR02G30150, LPERR02G31470, LPERR03G00740, LPERR03G00930, LPERR03G01180, LPERR03G03370, LPERR03G03500, LPERR03G05880, LPERR03G06790, LPERR03G07150, LPERR03G14330, LPERR03G14390, LPERR03G14660, LPERR03G14900, LPERR03G15440,
LPERR03G15880, LPERR03G16170, LPERR03G17560, LPERR03G17960, LPERR03G17980, LPERR03G19000, LPERR03G19020, LPERR03G20940, LPERR03G21930, LPERR03G22400, LPERR03G23000, LPERR03G24130, LPERR03G25570, LPERR03G26980, LPERR03G27040, LPERR03G27680, LPERR03G28680, LPERR03G28690, LPERR03G28920, LPERR03G29370, LPERR03G30720, LPERR03G31100, LPERR03G31540, LPERR03G31550, LPERR03G33800,
LPERR03G33910, LPERR03G34270, LPERR03G35210, LPERR03G35260, LPERR03G35440, LPERR03G35450, LPERR03G35640, LPERR04G00170, LPERR04G00290, LPERR04G01290, LPERR04G02230, LPERR04G02750, LPERR04G03910, LPERR04G03930, LPERR04G04450, LPERR04G05800, LPERR04G05830, LPERR04G05860, LPERR04G05900, LPERR04G06430, LPERR04G08310, LPERR04G09530, LPERR04G13100, LPERR04G15610, LPERR04G19270,
LPERR04G20370, LPERR04G21310, LPERR04G22480, LPERR04G23510, LPERR04G23720, LPERR04G24130, LPERR04G26420, LPERR05G00840, LPERR05G01460, LPERR05G02290, LPERR05G02530, LPERR05G04130, LPERR05G04730, LPERR05G04810, LPERR05G07750, LPERR05G07800, LPERR05G10290, LPERR05G10580, LPERR05G11080, LPERR05G11220, LPERR05G11390, LPERR05G13650, LPERR05G15290, LPERR05G15960, LPERR05G16590,
LPERR05G16600, LPERR05G17330, LPERR05G23200, LPERR06G00590, LPERR06G00610, LPERR06G00880, LPERR06G03260, LPERR06G06580, LPERR06G09400, LPERR06G10100, LPERR06G10160, LPERR06G11540, LPERR06G11850, LPERR06G14350, LPERR06G14850, LPERR06G15400, LPERR06G15860, LPERR06G16260, LPERR06G16630, LPERR06G17750, LPERR06G18760, LPERR06G20180, LPERR06G20310, LPERR06G21550, LPERR06G22210,
LPERR06G22220, LPERR06G22690, LPERR06G23160, LPERR06G23410, LPERR06G23810, LPERR07G00370, LPERR07G00490, LPERR07G00800, LPERR07G00980, LPERR07G02270, LPERR07G02300, LPERR07G03650, LPERR07G04720, LPERR07G04730, LPERR07G04930, LPERR07G05410, LPERR07G07080, LPERR07G07410, LPERR07G07850, LPERR07G08550, LPERR07G10800, LPERR07G11470, LPERR07G11640, LPERR07G15140, LPERR07G15650,
LPERR07G16740, LPERR07G18430, LPERR07G18840, LPERR07G19190, LPERR07G20730, LPERR07G20880, LPERR07G22150, LPERR07G23360, LPERR07G23810, LPERR07G24190, LPERR08G00300, LPERR08G00630, LPERR08G00670, LPERR08G00880, LPERR08G01040, LPERR08G01050, LPERR08G03680, LPERR08G05220, LPERR08G05370, LPERR08G05790, LPERR08G05900, LPERR08G06470, LPERR08G06490, LPERR08G08530, LPERR08G09230,
LPERR08G09250, LPERR08G09400, LPERR08G10510, LPERR08G10580, LPERR08G11320, LPERR08G11490, LPERR08G11560, LPERR08G12950, LPERR08G14820, LPERR08G15290, LPERR08G16130, LPERR08G17880, LPERR08G18640, LPERR08G19460, LPERR08G19960, LPERR08G20460, LPERR09G01230, LPERR09G01890, LPERR09G02090, LPERR09G03050, LPERR09G04100, LPERR09G04530, LPERR09G04580, LPERR09G05310, LPERR09G06510,
LPERR09G07780, LPERR09G07790, LPERR09G08630, LPERR09G10480, LPERR09G10610, LPERR09G11040, LPERR09G11660, LPERR09G11670, LPERR09G11790, LPERR09G11960, LPERR09G15270, LPERR09G15640, LPERR09G16230, LPERR09G16330, LPERR09G16360, LPERR09G16440, LPERR10G00040, LPERR10G00990, LPERR10G01410, LPERR10G03480, LPERR10G03930, LPERR10G04400, LPERR10G06390, LPERR10G07260, LPERR10G07510,
LPERR10G09700, LPERR10G12090, LPERR10G13680, LPERR10G13950, LPERR11G00290, LPERR11G00460, LPERR11G03080, LPERR11G03120, LPERR11G03440, LPERR11G03630, LPERR11G04760, LPERR11G04980, LPERR11G05130, LPERR11G05350, LPERR11G06280, LPERR11G06720, LPERR11G06970, LPERR11G07850, LPERR11G08250, LPERR11G08890, LPERR11G10260, LPERR11G11280, LPERR11G12040, LPERR11G12250, LPERR11G13030,
LPERR11G13040, LPERR11G13490, LPERR11G13590, LPERR11G15680, LPERR11G15690, LPERR11G15720, LPERR11G15780, LPERR11G15820, LPERR11G16270, LPERR11G16300, LPERR11G16500, LPERR11G16640, LPERR11G16930, LPERR11G17330, LPERR11G17340, LPERR11G17470, LPERR11G17670, LPERR11G17720, LPERR11G18360, LPERR11G18840, LPERR11G18970, LPERR11G19430, LPERR12G00550, LPERR12G00800, LPERR12G02520,
LPERR12G02640, LPERR12G04030, LPERR12G04080, LPERR12G04340, LPERR12G05260, LPERR12G05540, LPERR12G05660, LPERR12G06170, LPERR12G07450, LPERR12G08670, LPERR12G09310, LPERR12G09350, LPERR12G10180, LPERR12G11080, LPERR12G11250, LPERR12G12510, LPERR12G12730, LPERR12G13420, LPERR12G14860, LPERR12G15770, LPERR12G16140, LPERR12G16180, LPERR12G16570, LPERR12G17120

Regulon: LPERR03G29190 targets
